Organism: Brevundimonas intermedia. Proteins placed by automatic annotation (unreviewed entries).

Member: 6-carboxytetrahydropterin synthase (EC 4.1.2.50). Genes: EGY25_12135 (A0A4Y9RV27)
  7,8-dihydroneopterin 3'-triphosphate + H2O = 6-carboxy-5,6,7,8-tetrahydropterin + triphosphate + acetaldehyde + 2 H(+) [RHEA:27966]
Member: 7-carboxy-7-deazaguanine synthase (EC 4.3.99.3). Genes: queE (EGY25_12130, A0A4Y9RUV2)
  6-carboxy-5,6,7,8-tetrahydropterin + H(+) = 7-carboxy-7-carbaguanine + NH4(+) [RHEA:27974]
Member: 7-cyano-7-deazaguanine synthase (EC 6.3.4.20). Genes: queC (EGY25_12125, A0A4Y9RWX5)
  7-carboxy-7-carbaguanine + NH4(+) + 2 ATP = 7-cyano-7-carbaguanine + 2 AMP + 2 diphosphate + 2 H(+) [RHEA:27982]

Pathway: 7-cyano-7-deazaguanine biosynthesis (purine metabolism) in Brevundimonas intermedia.
